Glycerol degradation via glycerol kinase pathway in Allobranchiibius huperziae

Class: Polyol metabolism. Proteins placed by automatic annotation (unreviewed entries).

Sub-pathway: sn-glycerol 3-phosphate from glycerol
Step 1 of 1: glycerol kinase (EC 2.7.1.30). Genes: glpK (HNR15_000259, A0A853D7D1)
  glycerol + ATP = sn-glycerol 3-phosphate + ADP + H(+) [RHEA:21644]
